A KEGG organism pathway
Organism: Tribolium castaneum (red flour beetle) (Eukaryotes > Animals > Insects > Coleoptera)
The steps and any description are KEGG's general ones. This genome's genes are matched to them by orthology.

## Reactions
* Lc3Cer => Lc4Cer. UDP-D-galactose + Lc3Cer <=> UDP + Lc4Cer (R06006, EC 2.4.1.86). Catalysed by beta-1,3-galactosyltransferase 1: 661510, 661554.
* Lc4Cer => IV2Fuc-Lc4Cer. GDP-L-fucose + Lc4Cer <=> GDP + IV2Fuc-Lc4Cer (R06156, EC 2.4.1.69). Catalysed by galactoside 2-L-fucosyltransferase 1/2: 655912.
* (Gal)3 (Glc)1 (GlcNAc)1 (Cer)1 => Type IB glycolipid. GDP-L-fucose + G00038 <=> GDP + Type IB glycolipid (R06170, EC 2.4.1.69). Catalysed by galactoside 2-L-fucosyltransferase 1/2: 655912.
* nLc6Cer => VI2Fuc-nLc6. GDP-L-fucose + nLc6Cer <=> GDP + VI2Fuc-nLc6 (R06035, EC 2.4.1.69). Catalysed by galactoside 2-L-fucosyltransferase 1/2: 655912.
* IV3Gala-nLc4-Cer => Type II B antigen. GDP-L-fucose + IV3Gala-nLc4-Cer <=> GDP + Type II B antigen (R06027, EC 2.4.1.-). Catalysed by galactoside 2-L-fucosyltransferase 1/2: 655912.
* Paragloboside => IV2Fuc-nLc4Cer. GDP-L-fucose + Paragloboside <=> GDP + IV2Fuc-nLc4Cer (R06024, EC 2.4.1.69). Catalysed by galactoside 2-L-fucosyltransferase 1/2: 655912.
* Paragloboside => IV4Gala-nLc4-Cer. UDP-D-galactose + Paragloboside <=> UDP + IV4Gala-nLc4-Cer (R11375, EC 2.4.1.228). Catalysed by lactosylceramide 4-alpha-galactosyltransferase: 658448.
* Gal-TypeIIA glycolipid => Type IIIH glycolipid. GDP-L-fucose + Gal-TypeIIA glycolipid <=> GDP + Type IIIH glycolipid (R06031, EC 2.4.1.69). Catalysed by galactoside 2-L-fucosyltransferase 1/2: 655912.
* (Gal)4 (GalNAc)1 (Glc)1 (GlcNAc)2 (LFuc)1 (Cer)1 => (Gal)4 (GalNAc)1 (Glc)1 (GlcNAc)2 (LFuc)2 (Cer)1. GDP-L-fucose + G00073 <=> GDP + G00074 (R06041, EC 2.4.1.69). Catalysed by galactoside 2-L-fucosyltransferase 1/2: 655912.
* GDP-L-fucose + iso-nLc8Cer <=> GDP + Monofucosyllactoisooctaosylceramide (R06085, EC 2.4.1.69). Catalysed by galactoside 2-L-fucosyltransferase 1/2: 655912.
* GDP-L-fucose + Monofucosyllactoisooctaosylceramide <=> GDP + G00079 (R06086, EC 2.4.1.69). Catalysed by galactoside 2-L-fucosyltransferase 1/2: 655912.
* GDP-L-fucose + iso-nLc8Cer <=> GDP + Monofucosyllactoisooctaosylceramide (R06089, EC 2.4.1.69). Catalysed by galactoside 2-L-fucosyltransferase 1/2: 655912.
* GDP-L-fucose + Monofucosyllactoisooctaosylceramide <=> GDP + G00079 (R06090, EC 2.4.1.69). Catalysed by galactoside 2-L-fucosyltransferase 1/2: 655912.

This pathway is Glycosphingolipid biosynthesis - lacto and neolacto series - Tribolium castaneum (red flour beetle).
KEGG pathway tca00601
Class: Metabolism > Glycan biosynthesis and metabolism
